PGA3: predicted functional interactions
Reactome functional interaction network. Organism: Homo sapiens.

PGA3 has a predicted functional interaction (classifier score) with PGA4 (0.94), PGC (0.88).